MapMan bin: 27 > 14 > 1
Species: Solanum tuberosum
Database: MapMan bin assignment (Mercator4 v7, UniTato)
Identifier: 27.14.1
Parent bin: Multi-process regulation > MAP kinase cascade signalling

Genes assigned to this bin (17):
Soltu.DM.01G023820, Soltu.DM.01G034030, Soltu.DM.02G024700, Soltu.DM.04G002710, Soltu.DM.04G035830, Soltu.DM.05G004980, Soltu.DM.05G019600, Soltu.DM.06G005160, Soltu.DM.06G024930, Soltu.DM.07G022020, Soltu.DM.07G023200, Soltu.DM.08G006040, Soltu.DM.08G028240, Soltu.DM.10G003160, Soltu.DM.11G025980, Soltu.DM.12G011730, Soltu.DM.12G019640
